Glycerol degradation via glycerol kinase pathway in Agromyces badenianii

Class: Polyol metabolism. Proteins placed by automatic annotation (unreviewed entries).

Sub-pathway: sn-glycerol 3-phosphate from glycerol
Step 1 of 1: glycerol kinase (EC 2.7.1.30). Genes: glpK (DCE93_07310, A0A2S0WVX6), glpK (DCE93_10025, A0A2S0WXC9)
  glycerol + ATP = sn-glycerol 3-phosphate + ADP + H(+) [RHEA:21644]
